# Coenzyme metabolism > prenylquinone biosynthesis > ubiquinone biosynthesis > 4-hydroxybenzoate:polyprenyl diphosphate transferase (COQ2)

Organism: Miscanthus sinensis
Source: MapMan bin assignment (PLAZA 5.0)

Genes assigned to this bin (3):
- Misin07G555400
- Misin11G048100
- MisinT030200

Identifier: 7.8.3.1
Parent bin: Coenzyme metabolism > prenylquinone biosynthesis > ubiquinone biosynthesis
